# Progonadoliberin-1 (Gnrh1, UniProt P07490)

Organism: Rattus norvegicus

## Function
Stimulates the secretion of gonadotropins; it stimulates the secretion of both luteinizing and follicle-stimulating hormones.

## Regulation
Progonadoliberin-1 activates (+) Gonadotropin-releasing hormone receptor